# Thiamine metabolism - Pseudoalteromonas distincta
KEGG pathway pdv00730
Organism: Pseudoalteromonas distincta (Prokaryotes > Bacteria > other Gammaproteobacteria > Pseudoalteromonas)
Derived from the reference map by orthology, which does not show that the pathway is active here.
Class: Metabolism > Metabolism of cofactors and vitamins

Thiamine biosynthesis, prokaryotes, AIR (+ DXP/glycine) => TMP/TPP (module M00895, partly present):
Step 1: Sulfur-carrier protein => Adenylyl-[sulfur-carrier protein]. Reaction R07459. No gene is listed for this step.
Step 2: Adenylyl-[sulfur-carrier protein] => Thiocarboxy-[sulfur-carrier protein]. [Enzyme]-S-sulfanylcysteine + Adenylyl-[sulfur-carrier protein] + Reduced acceptor <=> AMP + Thiocarboxy-[sulfur-carrier protein] + [Enzyme]-cysteine + Acceptor (R07461, EC 2.8.1.4). Catalysed by tRNA uracil 4-sulfurtransferase: thiI (FFU37_02635).
Step 3: New starting compound: Glycine => Iminoglycine. Glycine + Oxygen <=> Iminoglycine + Hydrogen peroxide (R07463, EC 1.4.3.19). Catalysed by glycine oxidase: FFU37_01305.
Step 4: 1-Deoxy-D-xylulose 5-phosphate + Iminoglycine + Thiocarboxy-[sulfur-carrier protein] => 2-[(2R,5Z)-2-Carboxy-4-methylthiazol-5(2H)-ylidene]ethyl phosphate. 1-Deoxy-D-xylulose 5-phosphate + Iminoglycine + Thiocarboxy-[sulfur-carrier protein] <=> 2-[(2R,5Z)-2-Carboxy-4-methylthiazol-5(2H)-ylidene]ethyl phosphate + Sulfur-carrier protein + 2 H2O (R10247, EC 2.8.1.10). Catalysed by thiazole synthase: FFU37_01315.
Step 5: 2-[(2R,5Z)-2-Carboxy-4-methylthiazol-5(2H)-ylidene]ethyl phosphate => 2-(2-Carboxy-4-methylthiazol-5-yl)ethyl phosphate. Reaction R09977. No gene is listed for this step.
Step 6: New starting compound: Aminoimidazole ribotide => 4-Amino-2-methyl-5-(phosphooxymethyl)pyrimidine. Aminoimidazole ribotide + S-Adenosyl-L-methionine <=> 4-Amino-2-methyl-5-(phosphooxymethyl)pyrimidine + 5'-Deoxyadenosine + L-Methionine + Formate + CO (R03472, EC 4.1.99.17). Catalysed by phosphomethylpyrimidine synthase: thiC (FFU37_01300).
Step 7: 4-Amino-2-methyl-5-(phosphooxymethyl)pyrimidine => 4-Amino-5-hydroxymethyl-2-methylpyrimidine diphosphate. ATP + 4-Amino-2-methyl-5-(phosphooxymethyl)pyrimidine <=> ADP + 4-Amino-5-hydroxymethyl-2-methylpyrimidine diphosphate (R04509, EC 2.7.4.7). Catalysed by hydroxymethylpyrimidine kinase / phosphomethylpyrimidine kinase / thiamine-phosphate diphosphorylase: thiE (FFU37_01320).
Step 8: 4-Amino-5-hydroxymethyl-2-methylpyrimidine diphosphate + 2-(2-Carboxy-4-methylthiazol-5-yl)ethyl phosphate => Thiamin monophosphate. 4-Amino-5-hydroxymethyl-2-methylpyrimidine diphosphate + 2-(2-Carboxy-4-methylthiazol-5-yl)ethyl phosphate <=> Thiamin monophosphate + Diphosphate + CO2 (R10712, EC 2.5.1.3). Catalysed by hydroxymethylpyrimidine kinase / phosphomethylpyrimidine kinase / thiamine-phosphate diphosphorylase: thiE.
Step 9: Thiamin monophosphate => Thiamin diphosphate. ATP + Thiamin monophosphate <=> ADP + Thiamin diphosphate (R00617, EC 2.7.4.16). Catalysed by thiamine-monophosphate kinase: thiL (FFU37_11880).

Thiamine salvage pathway, HMP/HET => TMP (module M00899, partly present):
Step 1: 5-(2-Hydroxyethyl)-4-methylthiazole => 4-Methyl-5-(2-phosphooxyethyl)thiazole. Reaction R04448. No gene is listed for this step.
Step 2: New starting compound: 4-Amino-5-hydroxymethyl-2-methylpyrimidine => 4-Amino-2-methyl-5-(phosphooxymethyl)pyrimidine. ATP + 4-Amino-5-hydroxymethyl-2-methylpyrimidine <=> ADP + 4-Amino-2-methyl-5-(phosphooxymethyl)pyrimidine (R03471, EC 2.7.1.49). Catalysed by hydroxymethylpyrimidine kinase / phosphomethylpyrimidine kinase / thiamine-phosphate diphosphorylase: thiE.
Step 3: 4-Amino-2-methyl-5-(phosphooxymethyl)pyrimidine => 4-Amino-5-hydroxymethyl-2-methylpyrimidine diphosphate. Reaction R04509 (thiE), as in step 7 of module M00895.
Step 4: 4-Amino-5-hydroxymethyl-2-methylpyrimidine diphosphate + 4-Methyl-5-(2-phosphooxyethyl)thiazole => Thiamin monophosphate. 4-Amino-5-hydroxymethyl-2-methylpyrimidine diphosphate + 4-Methyl-5-(2-phosphooxyethyl)thiazole <=> Diphosphate + Thiamin monophosphate (R03223, EC 2.5.1.3). Catalysed by hydroxymethylpyrimidine kinase / phosphomethylpyrimidine kinase / thiamine-phosphate diphosphorylase: thiE.

Further reactions:
* Thiamin monophosphate => Thiamine. Thiamin monophosphate + H2O <=> Thiamine + Orthophosphate (R02135, EC 3.1.3.1, 3.1.3.100). Catalysed by alkaline phosphatase: FFU37_15185, FFU37_15190, FFU37_17035; ribosome biogenesis GTPase / thiamine phosphate phosphatase: rsgA (FFU37_01335).
* Thiamin diphosphate => Thiamin monophosphate. Thiamin diphosphate + H2O <=> Thiamin monophosphate + Orthophosphate (R00615, EC 3.6.1.-). Catalysed by ribosome biogenesis GTPase / thiamine phosphate phosphatase: rsgA.
* Thiamin diphosphate => Thiamin triphosphate. Thiamin diphosphate + ADP <=> Thiamin triphosphate + AMP (R11319, EC 2.7.4.3). Catalysed by adenylate kinase: FFU37_08930.
* D-Glyceraldehyde 3-phosphate + Pyruvate => 1-Deoxy-D-xylulose 5-phosphate. Pyruvate + D-Glyceraldehyde 3-phosphate <=> 1-Deoxy-D-xylulose 5-phosphate + CO2 (R05636, EC 2.2.1.7). Catalysed by 1-deoxy-D-xylulose-5-phosphate synthase: FFU37_11865.
* [Enzyme]-cysteine + L-Cysteine => [Enzyme]-S-sulfanylcysteine. [Enzyme]-cysteine + L-Cysteine <=> [Enzyme]-S-sulfanylcysteine + L-Alanine (R07460, EC 2.8.1.7). Catalysed by cysteine desulfurase: FFU37_00860, FFU37_09230.

Compounds on the reference map, across all species:
NAD+; Pyridoxal phosphate; Pyruvate; Glycine; Thiamin diphosphate; L-Tyrosine; L-Cysteine; D-Glyceraldehyde 3-phosphate; Thiamine; Thiamin monophosphate; 4-Amino-5-hydroxymethyl-2-methylpyrimidine; Thiamine acetic acid; Thiamin triphosphate; Aminoimidazole ribotide; 5-(2-Hydroxyethyl)-4-methylthiazole; 4-Methyl-5-(2-phosphooxyethyl)thiazole; 4-Amino-2-methyl-5-(phosphooxymethyl)pyrimidine; 4-Amino-5-hydroxymethyl-2-methylpyrimidine diphosphate; Thiamine aldehyde; 1-Deoxy-D-xylulose 5-phosphate; Iminoglycine; Sulfur-carrier protein; [Enzyme]-cysteine; [Enzyme]-S-sulfanylcysteine; Adenylyl-[sulfur-carrier protein]; Thiocarboxy-[sulfur-carrier protein]; N-Formyl-4-amino-5-aminomethyl-2-methylpyrimidine; 2-[(2R,5Z)-2-Carboxy-4-methylthiazol-5(2H)-ylidene]ethyl phosphate; 2-(2-Carboxy-4-methylthiazol-5-yl)ethyl phosphate; 4-Amino-5-aminomethyl-2-methylpyrimidine; ADP-5-ethyl-4-methylthiazole-2-carboxylate

Related pathways:
* Glycolysis / Gluconeogenesis; Purine metabolism; Glycine, serine and threonine metabolism; Cysteine and methionine metabolism; Phenylalanine, tyrosine and tryptophan biosynthesis; Vitamin B6 metabolism
